293424.15 (emmamglass/bacterialvaginosis_interactions): Porphyrin and chlorophyll metabolism
Organism: uncultured Gardnerella sp.
9 reactions and 7 genes.
The model file names no subsystems; reactions are grouped by the subsystem or pathway that their identifiers have in BiGG, VMH, KEGG or MetaCyc, so a group may be only a fragment of its pathway.
Identifiers like fpra:CG447_11875 are KEGG genes, often of other species, which seem to stand in for this genome's matching genes.

1. adenosylcobyric acid synthase (glutamine-hydrolysing) (rxn03540_c), EC 6.3.5.10
   Adenosyl cobyrinate diamide + 4 H2O + 4 ATP + 4 L-Glutamine ⇌ Adenosylcobyric acid + 4 ADP + 4 Phosphate + 4 L-Glutamate + 4 H+  (cytosol)
   Genes: fpra:CG447_11875

2. S-adenosyl-L-methionine:precorrin-4 C11 methyltransferase (rxn03514_c), EC 2.1.1.133
   Precorrin 4 + S-Adenosyl-L-methionine ⇌ Precorrin 5 + S-Adenosyl-homocysteine + H+  (cytosol)
   Genes: metz:METMT2_0447

3. Precorrin-4 C11-Methyltransferase (rxn30072_c), EC 2.1.1.133
   Cobalt-precorrin 4 + S-Adenosyl-L-methionine ⇌ Cobalt-precorrin 5 + S-Adenosyl-homocysteine  (cytosol)
   Genes: metz:METMT2_0447

4. S-Adenosyl-L-Methionine:Cobalt-Precorrin-5B (C1)-Methyltransferase (rxn07587_c), EC 2.1.1.195
   Cobalt-precorrin 5B + S-Adenosyl-L-methionine ⇌ Cobalt-precorrin 6 + S-Adenosyl-homocysteine + H+  (cytosol)
   Genes: pth:PTH_0951

5. Anaerobic Cobalt Chelatase (rxn37661_c), EC 4.99.1.3
   Co2+ + Sirohydrochlorin ⇌ Cobalt-precorrin 2 + 2 H+  (cytosol)
   Genes: kal:KALB_1452

6. (S)-4-Amino-5-oxopentanoate 4,5-aminomutase (rxn38136_c), EC 5.4.3.8
   L-Glutamate1-semialdehyde ⇌ 5-Aminolevulinate  (cytosol)
   Genes: ckp:ckrop_1905

7. alpha-ribazole 5-phosphate phosphatase (rxn03150_c), EC 3.1.3.73
   alpha-Ribazole 5'-phosphate + H2O → alpha-Ribazole + Phosphate  (cytosol)
   Genes: cjk:jk0669

8. Protoporphyrinogen Oxidase (rxn20627_c), EC 1.3.3.4
   ProtoporphyrinogenIX + 3 O2 ⇌ 3 H2O2 + Protoporphyrin  (cytosol)

9. Magnesium-protoporphyrin IX chelatase (rxn38539_c), EC 6.6.1.1
   Mg + Protoporphyrin + H2O + ATP ⇌ Mg-protoporphyrin IX + ADP + Phosphate + 3 H+  (cytosol)
   Genes: ssan:NX02_18490

Genes: fpra:CG447_11875, ssan:NX02_18490, metz:METMT2_0447, kal:KALB_1452, ckp:ckrop_1905, pth:PTH_0951, cjk:jk0669